Organism: Lotus japonicus
Source: MapMan bin assignment (MapMan store resource 543)

Genes assigned to this bin (15):
lotjagi1g1v0182300_lc, lotjagi1g1v0211100, lotjagi1g1v0211200, lotjagi1g1v0516600_lc, lotjagi1g1v0516700, lotjagi1g1v0560800, lotjagi2g1v0268800, lotjagi2g1v0268900, lotjagi2g1v0270100, lotjagi2g1v0457900, lotjagi3g1v0237100, lotjagi4g1v0336800, lotjagi6g1v0020000_lc, lotjagi6g1v0020100, lotjagi6g1v0362700

MapMan bin: Cell wall organisation > cellulose > cellulose-hemicellulose network assembly > regulatory protein (COB)
Identifier: 21.1.2.2
Parent bin: Cell wall organisation > cellulose > cellulose-hemicellulose network assembly
